Path2Models BMID000000140792: Drug metabolism - cytochrome P450
Organism: Drosophila sechellia
10 reactions and 53 genes.
The model assigns no subsystems; reactions are grouped by the KEGG pathway of their KEGG reaction, so a group may be only a fragment of its pathway. Arrows are two-way because the pipeline did not curate directions.

1. 4-glutathionyl cyclophosphamide hydrolase (MNXR45996_i), EC 2.5.1.18
   H2O + 4-Glutathionyl cyclophosphamide ⇌ Aldophosphamide + glutathione  (intracellular)
   Genes: gfzf or Dsec_GM10504 or GstT4 or GstE12 or GstE10 or GstS1 or GstE13 or GstT1 or GstE14 or LOC116800563 or GstE2 or LOC6621820 or LOC6609786 or GstE4 or LOC6609788 or GstE7 or GstE8 or GstE9 or GstE11 or Mgstl or Dsec_GM24017 or LOC6606688 or Dsec_GM24020 or LOC6606685 or GstD11 or GstO1 or GstO3 or se or GstD1 or GstD9 or GstD10

2. alcophosphamide:NAD+ oxidoreductase (MNXR17974_i), EC 1.1.1.1
   H(+) + NADH(2-) + Aldophosphamide ⇌ Alcophosphamide + NAD(+)  (intracellular)
   Genes: Adh or Fdh

3. 2-phenyl-1,3-propanediol monocarbamate:NAD+ oxidoreductase (MNXR17999_i), EC 1.1.1.1
   H(+) + NADH(2-) + 3-Carbamoyl-2-phenylpropionaldehyde ⇌ 2-Phenyl-1,3-propanediol monocarbamate + NAD(+)  (intracellular)
   Genes: Adh or Fdh

4. 4-hydroxy-5-phenyltetrahydro-1,3-oxazin-2-one:NAD+ oxidoreductase (MNXR18003_i), EC 1.1.1.1
   H(+) + NADH(2-) + 5-Phenyl-1,3-oxazinane-2,4-dione ⇌ 4-Hydroxy-5-phenyltetrahydro-1,3-oxazin-2-one + NAD(+)  (intracellular)
   Genes: Adh or Fdh

5. R08261 (MNXR60718_i), EC 2.4.1.17
   H(+) + Codeine-6-glucuronide + UDP ⇌ codeine(1+) + UDP-alpha-D-glucuronate(3-)  (intracellular)
   Genes: Ugt49B2 or Ugt35D1 or Ugt316A1 or Ugt317A1 or Ugt49C1 or Ugt49B1 or Ugt307A1 or Ugt37C2 or Ugt37D1 or Ugt301D1 or LOC6614593 or Ugt37B1 or Ugt37C1 or Ugt37A1 or Ugt303A1 or Dsec_GM26122 or Ugt35A1 or Ugt35B1 or Ugt35C1

6. R08262 (MNXR58377_i), EC 2.4.1.17
   H(+) + UDP + Morphine-3-glucuronide ⇌ morphine(1+) + UDP-alpha-D-glucuronate(3-)  (intracellular)
   Genes: Ugt49B2 or Ugt35D1 or Ugt316A1 or Ugt317A1 or Ugt49C1 or Ugt49B1 or Ugt307A1 or Ugt37C2 or Ugt37D1 or Ugt301D1 or LOC6614593 or Ugt37B1 or Ugt37C1 or Ugt37A1 or Ugt303A1 or Dsec_GM26122 or Ugt35A1 or Ugt35B1 or Ugt35C1

7. R08263 (MNXR58779_i), EC 2.4.1.17
   H(+) + UDP + Morphine-6-glucuronide ⇌ morphine(1+) + UDP-alpha-D-glucuronate(3-)  (intracellular)
   Genes: Ugt49B2 or Ugt35D1 or Ugt316A1 or Ugt317A1 or Ugt49C1 or Ugt49B1 or Ugt307A1 or Ugt37C2 or Ugt37D1 or Ugt301D1 or LOC6614593 or Ugt37B1 or Ugt37C1 or Ugt37A1 or Ugt303A1 or Dsec_GM26122 or Ugt35A1 or Ugt35B1 or Ugt35C1

8. Citalopram:oxygen oxidoreductase(deaminating)(flavin-containing) (MNXR46131_i), EC 1.4.3.4
   H2O + dioxygen + Citalopram ⇌ hydrogen peroxide + Citalopram aldehyde + dimethylaminium  (intracellular)
   Genes: shps

9. Demethylcitalopram:oxygen oxidoreductase(deaminating)(flavin-containing) (MNXR46132_i), EC 1.4.3.4
   H2O + dioxygen + Demethylcitalopram ⇌ hydrogen peroxide + methylammonium + Citalopram aldehyde  (intracellular)
   Genes: shps

10. didemethylcitalopram:oxygen oxidoreductase(deaminating)(flavin-containing) (MNXR60745_i), EC 1.4.3.4
   H2O + dioxygen + Didemethylcitalopram ⇌ NH4(+) + hydrogen peroxide + Citalopram aldehyde  (intracellular)
   Genes: shps

Genes: gfzf, Dsec_GM10504, GstT4, GstE12, GstE10, GstS1, GstE13, GstT1, GstE14, LOC116800563, GstE2, LOC6621820, LOC6609786, GstE4, LOC6609788, GstE7, GstE8, GstE9, GstE11, Mgstl, Dsec_GM24017, LOC6606688, Dsec_GM24020, LOC6606685, GstD11, GstO1, GstO3, se, GstD1, GstD9, GstD10, Adh, Fdh, Ugt49B2, Ugt35D1, Ugt316A1, Ugt317A1, Ugt49C1, Ugt49B1, Ugt307A1, Ugt37C2, Ugt37D1, Ugt301D1, LOC6614593, Ugt37B1, Ugt37C1, Ugt37A1, Ugt303A1, Dsec_GM26122, Ugt35A1, Ugt35B1, Ugt35C1, shps